Lipid metabolism > sphingolipid biosynthesis > glycosylinositol phosphorylceramide (GIPC) biosynthesis > inositol phosphorylceramide synthase (IPCS)
Setaria italica, MapMan bin assignment (PLAZA 5.0)

Identifier: 5.4.14.1
Parent bin: Lipid metabolism > sphingolipid biosynthesis > glycosylinositol phosphorylceramide (GIPC) biosynthesis

Genes assigned to this bin (3):
- Seita.5G382400
- Seita.3G221700
- Seita.3G294100
